Organism: Mycolicibacterium cosmeticum. Proteins placed by automatic annotation (unreviewed entries).

Other members. Genes: BN977_06240 (W9B0S3)

Pathway: dTDP-L-rhamnose biosynthesis (carbohydrate biosynthesis) in Mycolicibacterium cosmeticum.
